L-glutamate degradation IX (via 4-aminobutanoate)

Organism: Miscanthus sinensis
Source: MsinensisCyc enzyme list, placed on PMN pathways by enzyme name (computationally predicted pathway/genome database)

Reaction steps:
1. L-glutamate + H+ => 4-aminobutanoate + CO2 (EC 4.1.1.15; GLUTDECARBOX-RXN)
   enzyme: glutamate decarboxylase A, encoded by Misin11G100100, Misin12G096900, Misin02G403300, Misin12G095700, Misin02G088400, Misin01G423600, Misin01G006400, Misin01G101100, Misin17G125800, Misin11G100400, Misin07G286700

Genes (11): Misin11G100100, Misin12G096900, Misin02G403300, Misin12G095700, Misin02G088400, Misin01G423600, Misin01G006400, Misin01G101100, Misin17G125800, Misin11G100400, Misin07G286700

Identifier: PWY0-1305
Synonyms: glutamate dependent acid resistance; L-glutamate degradation IX (via 4-aminobutyrate)
Pathway class: Acid Resistance; L-glutamate Degradation
Evidence in the reference record: experimental
